A KEGG organism pathway
Organism: Astyanax mexicanus (Mexican tetra) (Eukaryotes > Animals > Fishes > Characiformes)
Derived from the reference map by orthology, which does not show that the pathway is active here.

## Reactions
  Phenylpyruvate <=> L-Phenylalanine. L-Phenylalanine + 2-Oxoglutarate <=> Phenylpyruvate + L-Glutamate (R00694, EC 2.6.1.1, 2.6.1.5). Catalysed by tyrosine aminotransferase: tat (103039201); aspartate aminotransferase, cytoplasmic: got1 (103034654), got1l1 (103047857); aspartate aminotransferase, mitochondrial: got2a (103034182).
  Phenylpyruvate => 2-Hydroxyphenylacetate. Phenylpyruvate + Oxygen <=> 2-Hydroxyphenylacetate + CO2 (R01372, EC 1.13.11.27). Catalysed by 4-hydroxyphenylpyruvate dioxygenase: hpda (103021345), hpdb (103024912).
  Phenylacetaldehyde <=> Phenylacetic acid. Phenylacetaldehyde + NAD+ + H2O <=> Phenylacetic acid + NADH + H+ (R02536, EC 1.2.1.5). Catalysed by aldehyde dehydrogenase (NAD(P)+): aldh3b1 (103038420).
  Phenylacetaldehyde <=> Phenylacetic acid. Phenylacetaldehyde + NADP+ + H2O <=> Phenylacetic acid + NADPH + H+ (R02537, EC 1.2.1.5). Catalysed by aldehyde dehydrogenase (NAD(P)+): aldh3b1.
  Phenylpyruvate <=> 2-Hydroxy-3-phenylpropenoate (R01378, EC 5.3.2.1). Catalysed by phenylpyruvate tautomerase: mif (103031017).
  L-Phenylalanine => Phenylpyruvate. L-Phenylalanine + H2O + Oxygen <=> Phenylpyruvate + Ammonia + Hydrogen peroxide (R00689, EC 1.4.3.2). Catalysed by L-amino-acid oxidase: 103030984, 103034230.
  L-Phenylalanine => Phenethylamine. L-Phenylalanine <=> Phenethylamine + CO2 (R00699, EC 4.1.1.28). Catalysed by aromatic-L-amino-acid/L-tryptophan decarboxylase: ddc (103039119).
  Phenethylamine <=> Phenylacetaldehyde. Phenethylamine + Oxygen + H2O <=> Phenylacetaldehyde + Ammonia + Hydrogen peroxide (R02613, EC 1.4.3.21, 1.4.3.4). Catalysed by monoamine oxidase: maoa (103033722), si:ch211-127i16.2 (103039919); primary-amine oxidase: aoc2 (103033121).
  L-Phenylalanine => L-Tyrosine. Tetrahydrobiopterin + L-Phenylalanine + Oxygen <=> Dihydrobiopterin + L-Tyrosine + H2O (R01795, EC 1.14.16.1). Catalysed by phenylalanine-4-hydroxylase: pah (103026480).

The pathway described above: Phenylalanine metabolism - Astyanax mexicanus (Mexican tetra)
KEGG pathway amex00360
Class: Metabolism > Amino acid metabolism
